One subsystem of EMBL GEMs Bordetella trematum H044680328, a genome-scale metabolic model of Bordetella trematum H044680328: 23 reactions and 23 genes.
The model file names no subsystems; reactions are grouped by the subsystem or pathway that their identifiers have in BiGG, VMH, KEGG or MetaCyc, so a group may be only a fragment of its pathway.

1. Adenylosuccinate synthase, EC 6.3.4.4
   L-Aspartate + GTP + IMP -> N6-(1,2-Dicarboxyethyl)-AMP + GDP + 2 H+ + Phosphate  (cytosol)
   Genes: DY259_RS06890 [WP_025512549_1]

2. Adenylsuccinate lyase, EC 4.3.2.2
   N6-(1,2-Dicarboxyethyl)-AMP <-> AMP + Fumarate  (cytosol)
   Genes: purB [WP_025514561_1]

3. Adenylosuccinate lyase, EC 4.3.2.2
   (S)-2-[5-Amino-1-(5-phospho-D-ribosyl)imidazole-4-carboxamido]succinate <-> 5-Amino-1-(5-Phospho-D-ribosyl)imidazole-4-carboxamide + Fumarate  (cytosol)
   Genes: purB [WP_025514561_1]

4. Phosphoribosylaminoimidazolecarboxamide formyltransferase, EC 2.1.2.3
   10-Formyltetrahydrofolate + 5-Amino-1-(5-Phospho-D-ribosyl)imidazole-4-carboxamide <-> 5-Formamido-1-(5-phospho-D-ribosyl)imidazole-4-carboxamide + 5,6,7,8-Tetrahydrofolate  (cytosol)
   Genes: purH [WP_025516886_1]

5. IMP cyclohydrolase, EC 3.5.4.10
   H2O + IMP <-> 5-Formamido-1-(5-phospho-D-ribosyl)imidazole-4-carboxamide  (cytosol)
   Genes: purH [WP_025516886_1]

6. Phosphoribosylglycinamide formyltransferase, EC 2.1.2.2
   10-Formyltetrahydrofolate + N1-(5-Phospho-D-ribosyl)glycinamide <-> N2-Formyl-N1-(5-phospho-D-ribosyl)glycinamide + H+ + 5,6,7,8-Tetrahydrofolate  (cytosol)
   Genes: WP_082832997.1

7. Phosphoribosylformylglycinamidine synthase, EC 6.3.5.3
   ATP + N2-Formyl-N1-(5-phospho-D-ribosyl)glycinamide + L-Glutamine + H2O -> ADP + 2-(Formamido)-N1-(5-phospho-D-ribosyl)acetamidine + L-Glutamate + H+ + Phosphate  (cytosol)
   Genes: DY259_RS18200 [WP_033535525_1] or purL [WP_063492100_1]

8. Phosphoribosylaminoimidazole synthase, EC 6.3.3.1
   ATP + 2-(Formamido)-N1-(5-phospho-D-ribosyl)acetamidine -> ADP + 5-amino-1-(5-phospho-D-ribosyl)imidazole + 2 H+ + Phosphate  (cytosol)
   Genes: purM [WP_033535308_1]

9. Aspartate carbamoyltransferase, EC 2.1.3.2
   L-Aspartate + Carbamoyl phosphate -> N-Carbamoyl-L-aspartate + H+ + Phosphate  (cytosol)
   Genes: DY259_RS07000 [WP_033534450_1] or DY259_RS02275 [WP_063491581_1]

10. Dihydroorotase, EC 3.5.2.3
   (S)-Dihydroorotate + H2O <-> N-Carbamoyl-L-aspartate + H+  (cytosol)
   Genes: DY259_RS06395 [WP_025512670_1] or DY259_RS02280 [WP_025515491_1] or pyrC [WP_033535350_1]

11. CTP synthase (glutamine), EC 6.3.4.2
   ATP + L-Glutamine + H2O + UTP -> ADP + CTP + L-Glutamate + 2 H+ + Phosphate  (cytosol)
   Genes: DY259_RS13820 [WP_025517835_1]

12. Dihydoorotic acid dehydrogenase (quinone8)
   (S)-Dihydroorotate + Ubiquinone-8 -> Orotate + Ubiquinol-8  (cytosol)
   Genes: DY259_RS04260 [WP_025516847_1]

13. Orotate phosphoribosyltransferase, EC 2.4.2.10
   Orotidine 5'-phosphate + Diphosphate <-> Orotate + 5-Phospho-alpha-D-ribose 1-diphosphate  (cytosol)
   Genes: pyrE [WP_025515245_1]

14. Glutamine phosphoribosyldiphosphate amidotransferase, EC 2.4.2.14
   L-Glutamine + H2O + 5-Phospho-alpha-D-ribose 1-diphosphate -> L-Glutamate + Diphosphate + 5-Phospho-beta-D-ribosylamine  (cytosol)
   Genes: purF [WP_025515940_1]

15. Phosphoribosylglycinamide synthase, EC 6.3.4.13
   ATP + Glycine + 5-Phospho-beta-D-ribosylamine <-> ADP + N1-(5-Phospho-D-ribosyl)glycinamide + H+ + Phosphate  (cytosol)
   Genes: purD [WP_025516488_1]

16. GAR transformylase-T, EC 2.1.2.-
   ATP + Formate + N1-(5-Phospho-D-ribosyl)glycinamide -> ADP + N2-Formyl-N1-(5-phospho-D-ribosyl)glycinamide + H+ + Phosphate  (cytosol)
   Genes: purT [WP_025515301_1]

17. Dihydroorotic acid (menaquinone-8)
   (S)-Dihydroorotate + Menaquinone 8 -> Menaquinol 8 + Orotate  (cytosol)
   Genes: DY259_RS04260 [WP_025516847_1]

18. Dihydoorotic acid dehydrogenase  irreversible, EC 1.3.99.11
   (S)-Dihydroorotate + O2 -> Hydrogen peroxide + Orotate  (cytosol)
   Genes: DY259_RS04260 [WP_025516847_1]

19. IMP dehydrogenase, EC 1.1.1.205
   H2O + IMP + NAD+ -> H+ + NADH + Xanthosine 5'-phosphate  (cytosol)
   Genes: guaB [WP_025517406_1]

20. GMP synthase, EC 6.3.5.2
   ATP + Ammonium + Xanthosine 5'-phosphate -> AMP + GMP + 2 H+ + Diphosphate  (cytosol)
   Genes: DY259_RS10250 [WP_025516076_1]

21. GMP synthase, EC 6.3.5.2
   ATP + L-Glutamine + H2O + Xanthosine 5'-phosphate -> AMP + L-Glutamate + GMP + 2 H+ + Diphosphate  (cytosol)
   Genes: DY259_RS10250 [WP_025516076_1] or guaA [WP_025517405_1]

22. Orotidine-5'-phosphate decarboxylase, EC 4.1.1.23
   H+ + Orotidine 5'-phosphate -> CO2 + UMP  (cytosol)
   Genes: pyrF [WP_033535481_1]

23. Phosphoribosylaminoimidazolesuccinocarboxamide synthase, EC 6.3.2.6
   5-amino-1-(5-phospho-D-ribosyl)imidazole-4-carboxylate + L-Aspartate + ATP -> (S)-2-[5-Amino-1-(5-phospho-D-ribosyl)imidazole-4-carboxamido]succinate + ADP + H+ + Phosphate  (cytosol)
   Genes: DY259_RS15785 [WP_025518378_1]

Subsystem: Purine and Pyrimidine Biosynthesis